# Nucleotide excision repair - Burkholderia stagnalis
KEGG pathway bstg03420
Organism: Burkholderia stagnalis (Prokaryotes > Bacteria > Betaproteobacteria > Burkholderia)
Genes are placed on KEGG's reference pathway by orthology. The organism may not use every step.
Class: Genetic Information Processing > Replication and repair

[Genes]
* WT74_10190: transcription-repair coupling factor [K03723; EC 5.6.2.4]
* WT74_14735: ABC-ATPase UvrA [K03701]
* WT74_18555: excinuclease ABC subunit A [K03701]
* WT74_11670: excinuclease ABC subunit B [K03702]
* WT74_05745: excinuclease ABC subunit C [K03703]
* WT74_07275: DNA helicase II [K03657; EC 5.6.2.4]
* WT74_23700: DNA polymerase I [K02335; EC 2.7.7.7]
* ligA (WT74_10550): aromatic ring-opening dioxygenase LigA [K01972; EC 6.5.1.2]
* WT74_26375: ATP-dependent DNA helicase [K10844; EC 5.6.2.3]
